Organism: Oreochromis niloticus. Proteins placed by automatic annotation (unreviewed entries).

Member. Genes: inpp4b (I3KLG0)
  1D-myo-inositol 3,4-bisphosphate + H2O = 1D-myo-inositol 3-phosphate + phosphate [RHEA:43388]
Member. Genes: inpp4ab (I3JJL3), inpp4aa (A0A669C121)
  1D-myo-inositol 3,4-bisphosphate + H2O = 1D-myo-inositol 3-phosphate + phosphate [RHEA:43388]
  1D-myo-inositol 1,3,4-trisphosphate + H2O = 1D-myo-inositol 1,3-bisphosphate + phosphate [RHEA:43392]
Member. Genes: inpp4aa (I3K9U1), inpp4ab (A0A669EZA8)
  1D-myo-inositol 1,3,4-trisphosphate + H2O = 1D-myo-inositol 1,3-bisphosphate + phosphate [RHEA:43392]
  1D-myo-inositol 3,4-bisphosphate + H2O = 1D-myo-inositol 3-phosphate + phosphate [RHEA:43388]

Pathway: phosphatidylinositol signaling pathway (signal transduction) in Oreochromis niloticus.
